Organism: Raphanus raphanistrum
Source: PlantRegMap
Method: promoter scan with the factor's binding motif, no further support

Genes with the motif in their promoter (1357):
RrC270_p2, RrC3281_p1, RrC2646_p4, RrC1752_p1, RrC19022_p1, RrC14343_p2, RrC7736_p2, RrC555_p5, RrC2001_p6, RrC693_p6, RrC15769_p2, RrC12150_p2, RrC8950_p1, RrC3391_p3, RrC1153_p6, RrC6564_p2, RrC1754_p4, RrC1853_p5, RrC1821_p4, RrC11931_p1, RrC7046_p1, RrC11712_p2, RrC89_p2, RrC400_p3, RrC7821_p1,
RrC2294_p3, RrC6512_p2, RrC11563_p2, RrC4431_p4, RrC4925_p2, RrC7248_p2, RrC331_p3, RrC3485_p3, RrC4435_p2, RrC1382_p5, RrC2530_p2, RrC302_p6, RrC549_p6, RrC7716_p1, RrC307_p5, RrC6430_p1, RrC713_p1, RrC4124_p2, RrC73_p5, RrC6637_p2, RrC4669_p1, RrC23327_p1, RrC4495_p2, RrC1161_p3, RrC2878_p3,
RrC3265_p1, RrC28020_p1, RrC5615_p1, RrC4302_p4, RrC815_p6, RrC6604_p3, RrC976_p2, RrC1122_p5, RrC1305_p2, RrC3491_p1, RrC2096_p5, RrC7113_p3, RrC160_p3, RrC11986_p2, RrC3896_p5, RrC46138_p1, RrC294_p4, RrC21700_p1, RrC4155_p4, RrC1116_p3, RrC4095_p3, RrC2165_p2, RrC5519_p1, RrC9123_p2, RrC1554_p6,
RrC3614_p2, RrC6778_p2, RrC8098_p2, RrC1457_p1, RrC5666_p1, RrC631_p2, RrC11791_p1, RrC2564_p3, RrC9334_p2, RrC396_p7, RrC8125_p1, RrC781_p1, RrC5691_p3, RrC581_p3, RrC1420_p7, RrC6018_p2, RrC2132_p1, RrC4628_p2, RrC3737_p3, RrC3253_p2, RrC1167_p7, RrC35594_p1, RrC635_p4, RrC5438_p1, RrC5647_p1,
RrC748_p4, RrC1743_p1, RrC4218_p3, RrC1877_p5, RrC2723_p3, RrC1408_p1, RrC303_p8, RrC893_p3, RrC9477_p3, RrC938_p5, RrC31178_p1, RrC2052_p2, RrC6409_p2, RrC32243_p1, RrC1458_p2, RrC605_p3, RrC25595_p1, RrC16180_p1, RrC1170_p4, RrC2095_p2, RrC5423_p3, RrC246_p5, RrC35724_p1, RrC4096_p1, RrC6138_p3,
RrC314_p8, RrC517_p3, RrC1034_p3, RrC325_p7, RrC562_p5, RrC176_p9, RrC14_p16, RrC99_p9, RrC2372_p3, RrC23069_p1, RrC20421_p1, RrC4974_p1, RrC612_p1, RrC602_p3, RrC26337_p1, RrC1710_p5, RrC17475_p1, RrC5926_p2, RrC882_p3, RrC10596_p2, RrC2042_p2, RrC25103_p1, RrC4321_p3, RrC7130_p1, RrC13605_p1,
RrC5734_p2, RrC2117_p3, RrC678_p4, RrC4218_p2, RrC8662_p4, RrC11005_p1, RrC335_p7, RrC439_p2, RrC2049_p2, RrC10921_p2, RrC5594_p3, RrC445_p3, RrC25040_p1, RrC1284_p5, RrC1043_p1, RrC2235_p3, RrC4345_p2, RrC8395_p2, RrC6762_p1, RrC3856_p2, RrC3014_p1, RrC7248_p3, RrC21_p4, RrC3739_p2, RrC15715_p1,
RrC8164_p2, RrC10137_p1, RrC15476_p1, RrC4_p9, RrC31598_p1, RrC980_p1, RrC4050_p3, RrC7569_p1, RrC6298_p1, RrC3415_p2, RrC25924_p1, RrC4912_p2, RrC838_p3, RrC2313_p3, RrC2078_p3, RrC17964_p1, RrC5801_p3, RrC2867_p4, RrC6460_p1, RrC1622_p2, RrC3454_p1, RrC6873_p2, RrC12217_p1, RrC5909_p1, RrC612_p3,
RrC767_p4, RrC1154_p1, RrC15_p18, RrC5800_p1, RrC12232_p1, RrC11396_p1, RrC8865_p1, RrC15_p17, RrC1089_p1, RrC809_p5, RrC2447_p3, RrC6340_p2, RrC1353_p3, RrC6482_p3, RrC11946_p1, RrC2778_p1, RrC1590_p2, RrC3832_p2, RrC3402_p2, RrC1626_p1, RrC37333_p1, RrC63_p1, RrC277_p7, RrC9220_p2, RrC125_p4,
RrC2489_p1, RrC1030_p2, RrC5942_p4, RrC3795_p2, RrC6160_p2, RrC9298_p1, RrC261_p3, RrC505_p3, RrC439_p1, RrC10135_p1, RrC3215_p2, RrC531_p2, RrC3148_p3, RrC632_p10, RrC63_p3, RrC9508_p1, RrC16522_p1, RrC2018_p4, RrC1781_p3, RrC724_p6, RrC151_p2, RrC4678_p1, RrC17599_p1, RrC5945_p3, RrC2339_p3,
RrC2374_p1, RrC9979_p2, RrC41293_p1, RrC3950_p2, RrC20640_p1, RrC13815_p1, RrC3681_p2, RrC7590_p3, RrC2124_p5, RrC5675_p3, RrC5810_p2, RrC6954_p1, RrC659_p4, RrC11930_p2, RrC1601_p3, RrC32_p15, RrC5979_p2, RrC2632_p1, RrC15620_p1, RrC30387_p1, RrC13638_p1, RrC5844_p1, RrC87_p16, RrC4826_p1, RrC17410_p1,
RrC20843_p1, RrC17138_p2, RrC121_p8, RrC1519_p3, RrC2637_p1, RrC3232_p2, RrC46878_p1, RrC1290_p1, RrC1113_p2, RrC6215_p1, RrC1857_p4, RrC3638_p1, RrC2259_p1, RrC2691_p3, RrC6475_p2, RrC3191_p2, RrC3984_p1, RrC7925_p1, RrC18035_p1, RrC375_p3, RrC17508_p2, RrC545_p2, RrC9429_p1, RrC163_p1, RrC1479_p4,
RrC3825_p5, RrC32_p4, RrC21234_p1, RrC1095_p6, RrC2028_p1, RrC6375_p3, RrC23289_p2, RrC111_p9, RrC21214_p1, RrC2225_p1, RrC4924_p5, RrC1122_p6, RrC17093_p2, RrC3621_p2, RrC324_p3, RrC7467_p2, RrC4447_p4, RrC8462_p1, RrC2235_p2, RrC1756_p2, RrC14432_p1, RrC4_p10, RrC5681_p1, RrC14457_p1, RrC18860_p2,
RrC6344_p2, RrC5173_p1, RrC297_p1, RrC27266_p1, RrC1337_p2, RrC559_p4, RrC1876_p3, RrC25238_p2, RrC4590_p1, RrC3912_p2, RrC3984_p2, RrC4582_p2, RrC1139_p1, RrC1272_p5, RrC1036_p3, RrC253_p4, RrC1484_p4, RrC1766_p1, RrC1127_p2, RrC19407_p1, RrC5087_p2, RrC2253_p1, RrC17874_p1, RrC4579_p2, RrC14012_p1,
RrC8036_p4, RrC1306_p1, RrC6790_p3, RrC21713_p1, RrC4499_p2, RrC9089_p2, RrC9571_p1, RrC26601_p1, RrC1389_p5, RrC14983_p1, RrC2096_p6, RrC1046_p6, RrC13631_p1, RrC236_p2, RrC1801_p2, RrC1529_p1, RrC6898_p2, RrC6409_p1, RrC13185_p1, RrC281_p6, RrC9178_p3, RrC13076_p2, RrC11517_p2, RrC21407_p1, RrC14083_p1,
RrC15188_p1, RrC5077_p2, RrC1479_p5, RrC9233_p2, RrC22067_p2, RrC816_p4, RrC8886_p2, RrC3510_p2, RrC2802_p1, RrC3296_p2, RrC3483_p2, RrC2067_p1, RrC15869_p1, RrC5310_p4, RrC3542_p4, RrC6561_p1, RrC5421_p4, RrC4126_p2, RrC19324_p1, RrC1849_p3, RrC43440_p1, RrC1982_p4, RrC618_p5, RrC6340_p1, RrC2140_p1,
RrC857_p5, RrC6471_p2, RrC267_p4, RrC32284_p1, RrC733_p1, RrC1151_p3, RrC23937_p1, RrC1962_p1, RrC21272_p1, RrC1153_p5, RrC426_p4, RrC290_p8, RrC9358_p2, RrC792_p4, RrC738_p3, RrC21_p9, RrC4073_p3, RrC3721_p1, RrC11872_p2, RrC154_p4, RrC18061_p1, RrC8971_p1, RrC20648_p1, RrC8237_p1, RrC5572_p1,
RrC1282_p4, RrC10323_p2, RrC11482_p2, RrC561_p5, RrC2222_p4, RrC25_p1, RrC570_p6, RrC1005_p4, RrC3033_p2, RrC984_p1, RrC6092_p1, RrC2825_p4, RrC15149_p1, RrC281_p3, RrC941_p5, RrC4233_p2, RrC224_p3, RrC1742_p4, RrC635_p6, RrC10727_p1, RrC2188_p2, RrC24050_p1, RrC13708_p1, RrC386_p2, RrC249_p12,
RrC8036_p1, RrC1621_p4, RrC7650_p2, RrC262_p4, RrC11856_p1, RrC170_p5, RrC651_p6, RrC639_p5, RrC23797_p2, RrC39_p5, RrC10992_p1, RrC1450_p6, RrC1236_p4, RrC25_p7, RrC5312_p1, RrC4681_p3, RrC309_p1, RrC5839_p4, RrC421_p5, RrC2_p18, RrC1034_p2, RrC12888_p2, RrC8824_p1, RrC394_p2, RrC7870_p3,
RrC25501_p1, RrC4055_p2, RrC446_p2, RrC13900_p2, RrC306_p6, RrC2958_p3, RrC1951_p3, RrC1191_p3, RrC3721_p2, RrC4144_p5, RrC1095_p7, RrC31336_p1, RrC5765_p2, RrC2919_p1, RrC2668_p4, RrC3775_p2, RrC3739_p5, RrC4720_p1, RrC861_p3, RrC16645_p2, RrC16316_p1, RrC1308_p5, RrC4700_p1, RrC17802_p1, RrC15860_p2,
RrC4838_p2, RrC1515_p3, RrC12155_p2, RrC21831_p2, RrC1889_p2, RrC4155_p3, RrC4812_p3, RrC3521_p3, RrC1113_p3, RrC18116_p1, RrC7682_p1, RrC165_p8, RrC9550_p1, RrC24335_p1, RrC10750_p1, RrC198_p1, RrC594_p4, RrC1801_p4, RrC2530_p3, RrC999_p1, RrC2531_p5, RrC1366_p6, RrC12395_p2, RrC3480_p2, RrC2413_p3,
RrC1991_p4, RrC31447_p1, RrC1347_p2, RrC4712_p2, RrC11347_p2, RrC5809_p3, RrC6957_p3, RrC9857_p1, RrC2573_p1, RrC19_p6, RrC173_p3, RrC17242_p2, RrC523_p7, RrC23875_p1, RrC841_p5, RrC5291_p2, RrC47_p13, RrC3767_p2, RrC1283_p6, RrC2701_p4, RrC840_p2, RrC14838_p1, RrC2342_p2, RrC5246_p1, RrC6824_p3,
RrC22854_p1, RrC1744_p2, RrC10792_p1, RrC936_p8, RrC6672_p1, RrC13220_p1, RrC16398_p1, RrC7578_p2, RrC9970_p1, RrC53057_p1, RrC5080_p2, RrC46136_p1, RrC11263_p1, RrC21365_p1, RrC1771_p1, RrC2294_p1, RrC614_p4, RrC3709_p3, RrC1096_p5, RrC2439_p2, RrC1089_p5, RrC3989_p1, RrC3841_p3, RrC29959_p1, RrC224_p1,
RrC235_p1, RrC26281_p1, RrC9205_p1, RrC5742_p4, RrC314_p7, RrC17823_p1, RrC944_p7, RrC17042_p1, RrC12493_p2, RrC17440_p1, RrC1916_p1, RrC1191_p4, RrC787_p4, RrC11138_p1, RrC3229_p3, RrC12329_p2, RrC9803_p2, RrC11775_p1, RrC1473_p3, RrC12269_p1, RrC645_p10, RrC10182_p2, RrC37651_p1, RrC3504_p3, RrC15640_p2,
RrC10802_p1, RrC948_p2, RrC6097_p2, RrC4666_p2, RrC13371_p1, RrC6617_p2, RrC21110_p1, RrC456_p4, RrC1189_p2, RrC7465_p2, RrC1808_p1, RrC8369_p2, RrC6172_p1, RrC599_p2, RrC7590_p2, RrC4037_p3, RrC4155_p2, RrC4400_p1, RrC291_p6, RrC9021_p1, RrC637_p6, RrC45458_p1, RrC1318_p4, RrC45454_p1, RrC474_p2,
RrC4767_p2, RrC16245_p2, RrC7443_p3, RrC8_p10, RrC7886_p1, RrC1611_p3, RrC12071_p1, RrC3207_p1, RrC307_p11, RrC1033_p5, RrC22755_p1, RrC3395_p5, RrC5080_p3, RrC522_p8, RrC3544_p1, RrC15365_p1, RrC5871_p2, RrC5157_p1, RrC29316_p1, RrC4007_p3, RrC23307_p1, RrC8020_p2, RrC17242_p3, RrC9392_p3, RrC3396_p3,
RrC5419_p3, RrC21251_p1, RrC5446_p1, RrC2329_p4, RrC350_p4, RrC228_p4, RrC36_p3, RrC109_p4, RrC465_p6, RrC4987_p2, RrC7303_p1, RrC425_p6, RrC70_p11, RrC24276_p1, RrC3286_p2, RrC1568_p1, RrC1590_p4, RrC6248_p3, RrC8192_p1, RrC23401_p1, RrC105_p5, RrC58_p3, RrC19996_p1, RrC11272_p1, RrC137_p7,
RrC1780_p2, RrC418_p8, RrC982_p3, RrC3093_p1, RrC366_p6, RrC6690_p1, RrC1413_p2, RrC13835_p1, RrC17365_p1, RrC620_p1, RrC1805_p2, RrC847_p2, RrC6409_p3, RrC15648_p1, RrC151_p6, RrC665_p3, RrC7680_p1, RrC25837_p1, RrC8372_p2, RrC3825_p4, RrC10117_p1, RrC2306_p2, RrC1195_p1, RrC18044_p2, RrC3875_p1,
RrC2695_p1, RrC729_p2, RrC1058_p1, RrC6189_p1, RrC5469_p1, RrC14638_p1, RrC7421_p2, RrC9368_p1, RrC2969_p2, RrC33884_p1, RrC2020_p2, RrC8020_p3, RrC127_p7, RrC16999_p1, RrC347_p2, RrC7148_p1, RrC17452_p1, RrC382_p8, RrC21_p7, RrC1462_p4, RrC11590_p2, RrC5590_p3, RrC13135_p1, RrC1821_p5, RrC3413_p4,
RrC6193_p1, RrC3908_p2, RrC16887_p1, RrC4689_p1, RrC544_p7, RrC8063_p2, RrC1171_p2, RrC370_p4, RrC812_p2, RrC1812_p1, RrC1057_p5, RrC5971_p1, RrC8499_p2, RrC16301_p1, RrC1543_p2, RrC1432_p2, RrC57377_p1, RrC12446_p1, RrC8978_p3, RrC377_p4, RrC1200_p1, RrC2127_p4, RrC475_p4, RrC2153_p3, RrC40_p8,
RrC412_p8, RrC31755_p1, RrC7_p15, RrC27044_p1, RrC1924_p6, RrC1493_p3, RrC5817_p3, RrC9700_p1, RrC379_p3, RrC816_p5, RrC10244_p1, RrC582_p9, RrC14106_p1, RrC2653_p2, RrC1021_p1, RrC2236_p1, RrC19010_p1, RrC568_p7, RrC20963_p1, RrC3592_p2, RrC3737_p4, RrC3072_p4, RrC5982_p1, RrC1508_p2, RrC240_p2,
RrC394_p6, RrC2872_p1, RrC77_p3, RrC180_p9, RrC11751_p1, RrC159_p9, RrC1717_p1, RrC2014_p3, RrC1577_p3, RrC5265_p2, RrC533_p4, RrC1892_p1, RrC7298_p1, RrC1054_p2, RrC17093_p1, RrC512_p2, RrC16310_p1, RrC1384_p5, RrC25755_p1, RrC828_p4, RrC13366_p2, RrC1658_p2, RrC935_p3, RrC1003_p3, RrC864_p3,
RrC8732_p2, RrC2081_p5, RrC6194_p2, RrC16209_p1, RrC1821_p3, RrC3395_p4, RrC2893_p2, RrC19_p8, RrC7649_p1, RrC1041_p4, RrC2147_p1, RrC2875_p1, RrC350_p3, RrC21645_p2, RrC10826_p1, RrC1492_p2, RrC693_p7, RrC14903_p2, RrC9571_p2, RrC9799_p3, RrC14446_p1, RrC13064_p2, RrC9230_p1, RrC1605_p4, RrC5173_p2,
RrC10564_p1, RrC7265_p1, RrC5316_p1, RrC2482_p2, RrC1167_p2, RrC4570_p2, RrC12551_p3, RrC2597_p2, RrC15768_p1, RrC1251_p4, RrC5228_p4, RrC1495_p4, RrC7759_p2, RrC1551_p3, RrC380_p14, RrC24773_p1, RrC1755_p6, RrC11452_p1, RrC8540_p1, RrC3660_p2, RrC302_p9, RrC1573_p1, RrC217_p8, RrC1366_p3, RrC1762_p3,
RrC200_p6, RrC205_p10, RrC441_p2, RrC2199_p2, RrC502_p1, RrC5777_p4, RrC1886_p3, RrC760_p2, RrC2356_p2, RrC55_p7, RrC3008_p3, RrC19372_p1, RrC2367_p3, RrC102_p13, RrC539_p7, RrC25615_p1, RrC10631_p1, RrC3010_p3, RrC3816_p2, RrC3860_p1, RrC192_p3, RrC12778_p1, RrC14459_p1, RrC9929_p1, RrC1305_p4,
RrC1345_p2, RrC224_p4, RrC699_p2, RrC1183_p2, RrC2728_p1, RrC19953_p1, RrC552_p2, RrC15819_p1, RrC20898_p1, RrC6079_p1, RrC6508_p1, RrC3752_p2, RrC33_p5, RrC2947_p2, RrC1513_p3, RrC490_p3, RrC2211_p1, RrC103_p3, RrC1584_p5, RrC433_p3, RrC5772_p1, RrC4499_p1, RrC19301_p1, RrC1944_p1, RrC3248_p5,
RrC2241_p2, RrC3230_p1, RrC18247_p1, RrC16425_p2, RrC240_p8, RrC13799_p1, RrC1_p9, RrC10730_p3, RrC10730_p2, RrC1075_p3, RrC5185_p1, RrC466_p3, RrC1049_p3, RrC1738_p4, RrC16729_p1, RrC11349_p2, RrC1075_p2, RrC6347_p1, RrC4861_p3, RrC2875_p4, RrC15118_p1, RrC2513_p2, RrC7790_p1, RrC3562_p1, RrC10480_p1,
RrC2636_p2, RrC583_p5, RrC17784_p1, RrC115_p6, RrC8582_p1, RrC180_p2, RrC22809_p1, RrC139_p10, RrC468_p5, RrC788_p2, RrC2022_p1, RrC29768_p1, RrC3213_p2, RrC9847_p4, RrC13310_p1, RrC19238_p1, RrC2090_p2, RrC649_p4, RrC18209_p1, RrC425_p9, RrC2887_p4, RrC2003_p6, RrC6564_p1, RrC28020_p2, RrC455_p6,
RrC2545_p3, RrC5832_p1, RrC222_p8, RrC1987_p3, RrC21333_p1, RrC8072_p1, RrC233_p4, RrC529_p7, RrC12211_p1, RrC11287_p1, RrC6452_p2, RrC222_p6, RrC6564_p3, RrC26_p2, RrC1282_p5, RrC4766_p2, RrC18258_p2, RrC9528_p1, RrC1687_p1, RrC629_p3, RrC976_p3, RrC1538_p2, RrC9129_p1, RrC219_p4, RrC1280_p5,
RrC27137_p1, RrC8135_p3, RrC20661_p2, RrC5432_p5, RrC27543_p1, RrC7470_p1, RrC21327_p1, RrC3757_p3, RrC5591_p2, RrC18958_p1, RrC650_p4, RrC529_p8, RrC9488_p2, RrC1325_p4, RrC86_p13, RrC11908_p1, RrC22672_p1, RrC649_p5, RrC7460_p4, RrC1148_p3, RrC4970_p4, RrC17763_p1, RrC2214_p6, RrC5707_p2, RrC9544_p1,
RrC49104_p1, RrC8115_p1, RrC19447_p1, RrC10005_p2, RrC7918_p3, RrC21717_p1, RrC31535_p1, RrC23100_p1, RrC2498_p2, RrC22524_p1, RrC2565_p1, RrC1334_p5, RrC11284_p1, RrC13551_p1, RrC12248_p2, RrC24401_p2, RrC13_p2, RrC1464_p5, RrC8120_p3, RrC1120_p6, RrC13985_p1, RrC13926_p3, RrC391_p3, RrC2002_p4, RrC3809_p3,
RrC332_p2, RrC13940_p1, RrC4627_p1, RrC14461_p2, RrC3493_p2, RrC6734_p2, RrC1334_p3, RrC6021_p1, RrC2654_p2, RrC14827_p2, RrC6179_p2, RrC6966_p2, RrC1852_p3, RrC3648_p4, RrC25764_p1, RrC1172_p2, RrC21540_p2, RrC612_p7, RrC248_p5, RrC5090_p3, RrC24145_p1, RrC159_p5, RrC22295_p1, RrC556_p1, RrC10828_p1,
RrC6624_p1, RrC1125_p1, RrC11372_p1, RrC1_p27, RrC376_p9, RrC481_p2, RrC300_p2, RrC18345_p1, RrC2254_p7, RrC6786_p3, RrC1148_p2, RrC412_p2, RrC17244_p1, RrC3017_p2, RrC9917_p1, RrC224_p5, RrC9691_p3, RrC36118_p1, RrC4936_p2, RrC10650_p2, RrC20169_p1, RrC1568_p2, RrC13878_p2, RrC3375_p4, RrC1126_p3,
RrC40592_p1, RrC21171_p2, RrC2286_p1, RrC2556_p3, RrC6596_p2, RrC454_p5, RrC2500_p4, RrC3917_p1, RrC719_p6, RrC4382_p4, RrC1013_p9, RrC12598_p2, RrC2257_p4, RrC7250_p1, RrC19470_p1, RrC3824_p1, RrC3149_p1, RrC2343_p6, RrC3582_p2, RrC7423_p2, RrC8_p1, RrC880_p2, RrC1200_p2, RrC12391_p1, RrC227_p8,
RrC2796_p3, RrC1334_p4, RrC8547_p3, RrC1555_p3, RrC38961_p1, RrC8452_p1, RrC659_p5, RrC8174_p1, RrC987_p6, RrC7592_p1, RrC85_p5, RrC1589_p1, RrC8058_p1, RrC688_p6, RrC7517_p2, RrC2098_p2, RrC538_p7, RrC571_p4, RrC163_p4, RrC5013_p1, RrC11668_p2, RrC6786_p1, RrC9151_p1, RrC1756_p1, RrC7858_p2,
RrC1584_p4, RrC37_p3, RrC274_p5, RrC2300_p6, RrC493_p3, RrC7505_p2, RrC7044_p2, RrC8_p15, RrC19342_p1, RrC2259_p3, RrC8351_p1, RrC3704_p4, RrC5054_p2, RrC15004_p1, RrC2528_p2, RrC6378_p2, RrC1337_p1, RrC3905_p1, RrC18648_p1, RrC3645_p1, RrC11844_p1, RrC5578_p1, RrC1668_p3, RrC1267_p5, RrC6572_p3,
RrC15702_p1, RrC2575_p1, RrC702_p1, RrC4649_p2, RrC903_p4, RrC1342_p3, RrC1076_p1, RrC7754_p1, RrC7809_p1, RrC7173_p2, RrC11142_p3, RrC12298_p2, RrC3080_p1, RrC1248_p1, RrC13950_p1, RrC2848_p3, RrC524_p6, RrC7798_p2, RrC27313_p1, RrC31936_p1, RrC359_p8, RrC8044_p2, RrC2883_p3, RrC1821_p2, RrC7696_p1,
RrC126_p5, RrC7504_p3, RrC2341_p2, RrC8547_p4, RrC5968_p1, RrC31640_p1, RrC205_p3, RrC20636_p1, RrC3376_p1, RrC24172_p1, RrC11961_p2, RrC960_p1, RrC10322_p2, RrC439_p3, RrC2537_p3, RrC11351_p1, RrC983_p2, RrC2863_p2, RrC12874_p1, RrC2325_p2, RrC2393_p5, RrC121_p13, RrC1416_p2, RrC12240_p1, RrC9730_p2,
RrC4447_p3, RrC6138_p2, RrC2681_p5, RrC6615_p2, RrC1089_p6, RrC31020_p1, RrC33667_p1, RrC5178_p2, RrC12637_p1, RrC7335_p2, RrC3357_p1, RrC160_p2, RrC43951_p1, RrC856_p4, RrC4467_p1, RrC10117_p2, RrC998_p4, RrC4130_p3, RrC20927_p1, RrC3056_p2, RrC11450_p1, RrC3117_p3, RrC10371_p2, RrC6558_p2, RrC4144_p4,
RrC2893_p3, RrC16079_p1, RrC1604_p2, RrC15052_p1, RrC10581_p2, RrC3668_p1, RrC44620_p1, RrC2703_p3, RrC4023_p3, RrC10310_p1, RrC5423_p2, RrC4302_p5, RrC3057_p1, RrC11712_p1, RrC7945_p2, RrC126_p4, RrC815_p7, RrC20703_p1, RrC2848_p2, RrC6328_p1, RrC1083_p6, RrC2293_p1, RrC442_p7, RrC7626_p1, RrC2783_p2,
RrC11827_p3, RrC3522_p5, RrC455_p7, RrC1794_p4, RrC4083_p1, RrC12116_p1, RrC511_p6, RrC4296_p2, RrC976_p6, RrC21615_p1, RrC834_p6, RrC1838_p3, RrC2452_p1, RrC22195_p1, RrC9435_p2, RrC10017_p2, RrC1122_p2, RrC584_p8, RrC494_p3, RrC1901_p2, RrC141_p12, RrC1508_p3, RrC5313_p5, RrC538_p6, RrC1153_p4,
RrC18663_p1, RrC17277_p1, RrC4526_p4, RrC1009_p3, RrC16644_p1, RrC1575_p6, RrC5952_p2, RrC6768_p2, RrC6517_p1, RrC2153_p2, RrC270_p4, RrC416_p8, RrC4539_p3, RrC201_p6, RrC1454_p3, RrC2646_p1, RrC1_p4, RrC3752_p3, RrC9373_p2, RrC11247_p1, RrC11332_p2, RrC9218_p3, RrC480_p3, RrC1004_p1, RrC12146_p2,
RrC4417_p1, RrC22127_p1, RrC10_p7, RrC21548_p1, RrC365_p4, RrC1605_p2, RrC4258_p1, RrC1126_p2, RrC344_p4, RrC3902_p1, RrC4644_p1, RrC10014_p1, RrC22035_p2, RrC13258_p1, RrC8_p14, RrC1917_p2, RrC3256_p2, RrC11371_p1, RrC1617_p2, RrC9378_p2, RrC1027_p4, RrC5125_p2, RrC10943_p1, RrC3847_p4, RrC12800_p1,
RrC1814_p4, RrC3382_p2, RrC10330_p1, RrC2822_p3, RrC484_p5, RrC2456_p5, RrC8309_p1, RrC35394_p1, RrC2783_p3, RrC121_p2, RrC8017_p2, RrC27869_p1, RrC2716_p1, RrC3877_p4, RrC20941_p1, RrC1830_p2, RrC5459_p1, RrC8114_p1, RrC776_p2, RrC5555_p1, RrC5314_p2, RrC24434_p1, RrC4855_p1, RrC2463_p5, RrC3543_p1,
RrC9694_p2, RrC2796_p2, RrC2887_p3, RrC6577_p2, RrC2043_p2, RrC11012_p1, RrC976_p4

Regulon: RrC12529_p1 targets
